Inositol phosphate metabolism in Meleagris gallopavo
Subsystem of Path2Models BMID000000140345, a genome-scale metabolic model of Meleagris gallopavo. It holds 30 reactions and 51 genes.
The model assigns no subsystems; reactions are grouped by the KEGG pathway of their KEGG reaction, so a group may be only a fragment of its pathway. Arrows are two-way because the pipeline did not curate directions.

1. D-glyceraldehyde-3-phosphate aldose-ketose-isomerase, EC 5.3.1.1
   glycerone phosphate <=> D-glyceraldehyde 3-phosphate  (intracellular)
   Genes: TPI1
   KEGG R01015

2. myo-Inositol:oxygen oxidoreductase, EC 1.13.99.1
   H(+) + H2O + D-glucopyranuronate <=> myo-inositol + dioxygen  (intracellular)
   Genes: MIOX
   KEGG R01184

3. 1D-myo-Inositol 4-phosphate phosphohydrolase, EC 3.1.3.25
   H2O + 1D-myo-inositol 4-phosphate(2-) <=> myo-inositol + phosphate  (intracellular)
   Genes: IMPA2 or BPNT2
   KEGG R01186

4. 1D-myo-Inositol 3-phosphate phosphohydrolase, EC 3.1.3.25
   H2O + 1D-myo-inositol 3-phosphate(2-) <=> myo-inositol + phosphate  (intracellular)
   Genes: IMPA2 or BPNT2
   KEGG R01187

5. 1D-myo-Inositol 1-phosphate phosphohydrolase, EC 3.1.3.25
   H2O + 1D-myo-inositol 1-phosphate(2-) <=> myo-inositol + phosphate  (intracellular)
   Genes: IMPA2 or BPNT2
   KEGG R01185

6. Phosphatidylinositol-3,4,5-trisphosphate 3-phosphohydrolase, EC 3.1.3.67, 3.1.3.86
   H2O + 1-phosphatidyl-1D-myo-inositol 3,4,5-trisphosphate <=> 1-phosphatidyl-1D-myo-inositol 3,4-bisphosphate + phosphate  (intracellular)
   Genes: PTEN or LOC100540799
   KEGG R04513, R09827

7. ATP:1-phosphatidyl-1D-myo-inositol-5-phosphate 4-phosphotransferase, EC 2.7.1.149
   H(+) + 1-phosphatidyl-1D-myo-inositol 3,4-bisphosphate + ADP <=> ATP + 1-phosphatidyl-1D-myo-inositol 5-phosphate(3-)  (intracellular)
   Genes: PIP4K2A or PIP4K2B
   KEGG R05803

8. ATP:1-phosphatidyl-1D-myo-inositol 3-phosphotransferase, EC 2.7.1.137
   H(+) + 1-phosphatidyl-1D-myo-inositol 5-phosphate(3-) + ADP <=> ATP + a 1-phosphatidyl-1D-myo-inositol  (intracellular)
   Genes: PIK3C3 or MTM1 or PIK3R5 or PIK3R2 or PIK3R3
   KEGG R03362

9. ATP:1-Phosphatidyl-1D-myo-inositol 4-phosphotransferase, EC 2.7.1.67
   H(+) + 1-phosphatidyl-1D-myo-inositol 4-phosphate + ADP <=> ATP + a 1-phosphatidyl-1D-myo-inositol  (intracellular)
   Genes: PI4K2B or PI4KB or PI4KA or PI4K2A
   KEGG R03361

10. 1-Phosphatidyl-1D-myo-inositol 3-phosphate 3-phosphohydrolase, EC 3.1.3.-, 3.1.3.64
   H2O + 1-phosphatidyl-1D-myo-inositol 5-phosphate(3-) <=> a 1-phosphatidyl-1D-myo-inositol + phosphate  (intracellular)
   Genes: MTM1 or PIK3C3
   KEGG R03363

11. ATP:1-phosphatidyl-1D-myo-inositol-3-phosphate 5-phosphotransferase, EC 2.7.1.150
   H(+) + ADP + 1-phosphatidyl-1D-myo-inositol 3,5-bisphosphate <=> ATP + 1-phosphatidyl-1D-myo-inositol 5-phosphate(3-)  (intracellular)
   Genes: PIKFYVE
   KEGG R05802

12. 1-phosphatidyl-1D-myo-inositol-3,4-bisphosphate 4-phosphohydrolase, EC 3.1.3.66, 3.1.3.78
   H2O + 1-phosphatidyl-1D-myo-inositol 3,4-bisphosphate <=> 1-phosphatidyl-1D-myo-inositol 5-phosphate(3-) + phosphate  (intracellular)
   Genes: INPP4B or INPP4A
   KEGG R07299, R08981

13. Phosphatidyl-myo-inositol-4,5-bisphosphate 4-phosphohydrolase, EC 3.1.3.36, 3.1.3.64
   H2O + 1-phosphatidyl-1D-myo-inositol 3,4-bisphosphate <=> 1-phosphatidyl-1D-myo-inositol 4-phosphate + phosphate  (intracellular)
   Genes: INPP5B or SYNJ1 or OCRL or SYNJ2 or INPP5E or PIP5K1B or PIP5K1C or MTM1
   KEGG R04404, R06875

14. ATP:1-phosphatidyl-1D-myo-inositol-4-phosphate 5-phosphotransferase, EC 2.7.1.154, 2.7.1.68
   H(+) + 1-phosphatidyl-1D-myo-inositol 3,4-bisphosphate + ADP <=> 1-phosphatidyl-1D-myo-inositol 4-phosphate + ATP  (intracellular)
   Genes: PIP5K1B or PIP5K1C or PIK3C2B or PIK3C2A or INPP5B or SYNJ1 or OCRL or SYNJ2 or INPP5E or PIK3R5 or PIK3R2 or PIK3R3
   KEGG R03469, R05795

15. 1-Phosphatidyl-1D-myo-inositol-4,5-bisphosphate inositoltrisphosphohydrolase, EC 3.1.4.11
   H2O + 1-phosphatidyl-1D-myo-inositol 3,4-bisphosphate <=> H(+) + 1D-myo-inositol 1,4,5-trisphosphate + 1,2-diacyl-sn-glycerol  (intracellular)
   Genes: PLCE1 or PLCD4 or PLCD1 or LOC100542272 or PLCB4 or PLCB1 or PLCG2 or PLCD3 or PLCB2
   KEGG R03435

16. ATP:1D-myo-inositol-1,4,5-trisphosphate 6-phosphotransferase, EC 2.7.1.151
   H(+) + 1D-myo-inositol 1,4,5,6-tetrakisphosphate(8-) + ADP <=> 1D-myo-inositol 1,4,5-trisphosphate + ATP  (intracellular)
   Genes: IPMK
   KEGG R05800

17. D-myo-Inositol 1,3,4,5-tetrakisphosphate 3-phosphohydrolase, EC 3.1.3.62
   H2O + 1D-myo-inositol 1,3,4,5-tetrakisphosphate(8-) <=> 1D-myo-inositol 1,4,5-trisphosphate + phosphate  (intracellular)
   Genes: MINPP1
   KEGG R03434

18. ATP:1D-myo-inositol-1,4,5-trisphosphate 3-phosphotransferase, EC 2.7.1.127
   H(+) + 1D-myo-inositol 1,3,4,5-tetrakisphosphate(8-) + ADP <=> 1D-myo-inositol 1,4,5-trisphosphate + ATP  (intracellular)
   Genes: ITPKA or ITPKB
   KEGG R03433

19. D-myo-Inositol-1,4,5-trisphosphate 5-phosphohydrolase, EC 3.1.3.56
   H2O + 1D-myo-inositol 1,4,5-trisphosphate <=> 1D-myo-inositol 1,4-bisphosphate(4-) + phosphate  (intracellular)
   Genes: INPP5K or INPP5J or INPP5A
   KEGG R03394

20. ATP:1-phosphatidyl-1D-myo-inositol-4,5-bisphosphate 3-phosphotransferase, EC 2.7.1.153
   H(+) + ADP + 1-phosphatidyl-1D-myo-inositol 3,4,5-trisphosphate <=> 1-phosphatidyl-1D-myo-inositol 3,4-bisphosphate + ATP  (intracellular)
   Genes: PIK3CD or PIK3CA or PIK3CG or PIK3R5 or PIK3R2 or PIK3R3
   KEGG R04545

21. D-myo-Inositol 1,3,4,5-tetrakisphosphate 5-phosphohydrolase, EC 3.1.3.56
   H2O + 1D-myo-inositol 1,3,4,5-tetrakisphosphate(8-) <=> 1D-myo-inositol 1,3,4-trisphosphate(6-) + phosphate  (intracellular)
   Genes: INPP5K or INPP5J or INPP5A
   KEGG R03430

22. ATP:1D-myo-inositol-1,3,4-trisphosphate 5-phosphotransferase, EC 2.7.1.134, 2.7.1.159
   H(+) + 1D-myo-inositol 1,3,4,5-tetrakisphosphate(8-) + ADP <=> ATP + 1D-myo-inositol 1,3,4-trisphosphate(6-)  (intracellular)
   Genes: ITPK1
   KEGG R03428

23. ATP:1D-myo-inositol-1,3,4-trisphosphate 6-phosphotransferase, EC 2.7.1.127, 2.7.1.134, 2.7.1.159
   H(+) + ADP + myo-inositol 1,3,4,6-tetrakisphosphate(8-) <=> ATP + 1D-myo-inositol 1,3,4-trisphosphate(6-)  (intracellular)
   Genes: ITPK1
   KEGG R03429

24. D-myo-Inositol-3,4-bisphosphate 4-phosphohydrolase, EC 3.1.3.66
   H2O + D-myo-inositol (3,4)-bisphosphate <=> 1D-myo-inositol 3-phosphate(2-) + phosphate  (intracellular)
   Genes: INPP4B or INPP4A
   KEGG R04372

25. D-myo-Inositol-1,3-bisphosphate 3-phosphohydrolase, EC 3.1.3.64
   1D-myo-inositol 1-phosphate(2-) + phosphate <=> D-myo-inositol (2,4) bisphosphate + H2O  (intracellular)
   Genes: MTM1
   KEGG R03330

26. ATP:1D-myo-inositol 1,3,4,5,6-pentakisphosphate 2-phosphotransferase, EC 2.7.1.158
   H(+) + 1D-myo-inositol hexakisphosphate + ADP <=> ATP + myo-inositol 1,3,4,5,6-pentakisphosphate(10-)  (intracellular)
   Genes: IPPK
   KEGG R05202

27. ATP:1D-myo-inositol-1,4,5-trisphosphate 6-phosphotransferase, EC 2.7.1.134, 2.7.1.151
   H(+) + ADP + myo-inositol 1,3,4,5,6-pentakisphosphate(10-) <=> 1D-myo-inositol 1,4,5,6-tetrakisphosphate(8-) + ATP  (intracellular)
   Genes: IPMK
   KEGG R05801

28. ATP:1D-myo-inositol-3,4,5,6-tetrakisphosphate 1-phosphotransferase, EC 2.7.1.134, 2.7.1.151
   H(+) + ADP + myo-inositol 1,3,4,5,6-pentakisphosphate(10-) <=> 1D-myo-inositol 3,4,5,6-tetrakisphosphate(8-) + ATP  (intracellular)
   Genes: ITPK1
   KEGG R03479

29. 3-Oxopropanoate:NAD+ oxidoreductase (decarboxylating, CoA-acetylating), EC 1.2.1.-, 1.2.1.18, 1.2.1.27
   CoA + 3-oxopropanoate + NAD(+) <=> NADH(2-) + CO(2) + acetyl-CoA(4-)  (intracellular)
   Genes: ALDH6A1
   KEGG R00705

30. 3-Oxopropanoate:NADP+ oxidoreductase (decarboxylating, CoA-acetylating), EC 1.2.1.-, 1.2.1.18
   CO(2) + acetyl-CoA(4-) + NADPH <=> CoA + 3-oxopropanoate + NADP(+)  (intracellular)
   Genes: ALDH6A1
   KEGG R00706